Organism: Brassica napus
Source: MapMan bin assignment (PLAZA 5.0)

Genes assigned to this bin (3):
- C02p03220
- A10p29360
- C09p69720

MapMan bin: Protein modification > glycosylation > N-linked glycosylation > dolichol-phosphate-linked oligosaccharide precursor assembly > flippase (RFT1)
Identifier: 18.1.1.4.12
Parent bin: Protein modification > glycosylation > N-linked glycosylation > dolichol-phosphate-linked oligosaccharide precursor assembly
